Organism: Onychorhynchus coronatus. Proteins placed by automatic annotation (unreviewed entries).

Other members. Genes: Acac (ONYCOR_R06150, A0A7K5ZNU2)

Pathway: malonyl-CoA biosynthesis (lipid metabolism) in Onychorhynchus coronatus.
